MapMan bin: Nucleotide metabolism > purines > ribonucleotide (RN) anabolism > glycinamide RN synthetase (GARS)
Species: Chenopodium quinoa
Database: MapMan bin assignment (MapMan store resource 546)
Identifier: 6.1.1.2
Parent bin: Nucleotide metabolism > purines > ribonucleotide (RN) anabolism

Genes assigned to this bin (2):
- aur62020045-ra
- aur62001730-ra
